One subsystem of EMBL GEMs Lachnoclostridium phytofermentans ISDg, a genome-scale metabolic model of Lachnoclostridium phytofermentans ISDg: 3 reactions and 6 genes.
The model file names no subsystems; reactions are grouped by the subsystem or pathway that their identifiers have in BiGG, VMH, KEGG or MetaCyc, so a group may be only a fragment of its pathway.

- H2O + Cellobiose -> 2 D-Glucose in the cytosol. Beta-glucosidase (EC 3.2.1.74), encoded by WP_012198692.1 or WP_012201017.1.
- H2O + Maltose -> 2 D-Glucose in the cytosol. Alpha glucosidase (EC 3.2.1.20), encoded by WP_012200356.1 or WP_012200357.1 or WP_012200364.1.
- Maltose + Phosphate -> D-Glucose + Beta D Glucose 1 phosphate in the cytosol. Maltose phosphorylase (EC 2.4.1.8), encoded by WP_012201317.1.

Genes: WP_012198692.1, WP_012201017.1, WP_012200356.1, WP_012200357.1, WP_012200364.1, WP_012201317.1

Subsystem: Starch and sucrose metabolism